MapMan bin: Photosynthesis > photophosphorylation > photosystem I > PS-I complex > component PsaG
Species: Arabidopsis thaliana
Database: MapMan bin assignment (PLAZA 5.0)
Identifier: 1.1.4.2.7
Parent bin: Photosynthesis > photophosphorylation > photosystem I > PS-I complex

Genes assigned to this bin (1):
- PSAG (photosystem I subunit G)
